MapMan bin: Protein biosynthesis > organelle machinery > mitochondrial ribosome > large ribosomal subunit proteome > component mtRPL23
Species: Secale cereale
Database: MapMan bin assignment (PLAZA 5.0)
Identifier: 17.7.1.1.22
Parent bin: Protein biosynthesis > organelle machinery > mitochondrial ribosome > large ribosomal subunit proteome

Genes assigned to this bin (1):
- GWHGASIY039098
